# not assigned > annotated (part 3 of 3)

Organism: Arabidopsis thaliana
Source: MapMan bin assignment (Mercator4 X4, Ensembl Plants 39)

Genes assigned to this bin, continued:
AT2G16880, AT1G28020, AT5G38396, INP1, AT1G13200, AT5G20580, AT5G35450, EXPB5, AT5G59330, AT2G31620, AT2G16450, AT2G15500, AT5G38540, AT1G33910, AT1G29030, AT2G03470, AT4G34770, emb2004, AT2G29820, DRT100, AT2G20230, AT2G04230, AT3G04545, AT3G58570, CBP60G,
AT4G15953, AT5G11290, AT1G55070, AT4G00234, AT1G09245, AT3G52950, AT4G24290, HOL3, AT3G61720, AT5G62350, MEE56, RUS2, AT2G39795, AT3G10190, AT4G05090, AT2G21160, AT3G02010, AT4G37500, LCR29, AT5G62580, AT5G18475, Hop3, TBL11, AT1G24545, LTP12,
AT5G56160, AT1G62620, RLP39, AT1G68230, DRP4A, AT4G14272, AT2G07702, SCL33, AT1G16705, AT4G10800, PUM14, PRMT6, AT2G40430, ATMG00400, AT5G47710, AT1G77680, AT1G15920, AT1G49405, AT1G80320, AT1G22830, AT5G08650, AT3G17480, AT1G52950, REME1, MLP165,
NLA, AT2G41870, AT1G64195, AT3G61410, AT2G16580, AT4G18570, AT2G19610, AT1G54730, AT4G15885, XK-1, AT3G58000, AT1G48660, AT1G29450, PVA12, NRP1, RTE1, iqd9, AT3G42153, AT4G03450, AT2G24800, AT4G22230, AT3G19410, AT1G62060, AT1G79260, JAZ10,
CML30, KTI1, AT1G11270, AT5G37165, TRM9, CID12, ZPR2, AT2G33620, AT1G18560, AT5G47510, AT5G48605, AT1G53970, AT3G56930, PIRL6, AT1G19410, AT2G27310, AT3G58320, AT4G05260, AT1G08315, AT2G07815, AT3G19470, AT1G50930, APRL7, MES13, EMB3131,
AT1G32980, SCRL23, MGP2, RER1B, AT3G27700, AT2G29770, AT2G45810, AT3G07290, MES18, AT3G17640, CRL2, AT3G58200, AT5G41740, AT3G44180, AT2G42520, AT1G58848, ENODL2, HR1, AT1G51530, AT4G30380, AT1G20970, AT3G59590, GEX2, AT3G58820, AT5G56368,
NHL2, AT4G39750, AT1G15015, AT5G41100, AT1G20800, AT1G27420, GER2, D27, MSRB7, AT2G17190, HVA22H, I-2, ATMG01210, AT1G03370, AT5G50420, TET13, AT5G23212, AT3G05920, PER4, AT4G09930, AT2G03020, AT4G00200, RAD23A, AT4G11745, AT3G07550,
ATMG00490, RLP48, AT1G64295, IAA30, AT3G26910, AT5G57330, AT5G59360, AT5G47180, AT1G09460, AT3G07570, HMGB5, AT3G13980, GTE3, AT1G64065, AT3G22870, AT5G06050, AT5G51950, AT1G43005, NAKR2, AT1G10590, AT2G17110, MAP70-3, AT3G49710, PEP7, AT1G50870,
AT4G19330, AT4G34790, AT1G07615, PI4K GAMMA 1, LCR25, PSI-P, AT2G25305, AT5G43730, AT1G61660, AT1G63480, TTL4, AT3G59450, PUM5, AT3G03410, AT5G15690, AT4G27890, AT3G13190, AT3G61390, AT4G01730, HIPP25, CSLE1, AT1G53100, cPT9, BPM6, RLM3,
RLP11, AT1G06450, AT4G20610, NFXL1, AT4G13070, DJ1B, AT1G71900, AT3G27950, LCR6, AT1G21990, EMB2279, AT2G21990, AT4G17080, ATMG00710, AT4G08028, BEN1, AT3G47130, JOSL, AT1G21740, AT5G53590, AT1G12100, GDU5, AT1G53550, AT1G29460, COR15A,
AT1G77640, AT1G26797, MEE11, LEA14, AT3G59190, AT2G29600, AT5G13600, PGIP2, AT4G20390, AT3G26010, ERD15, AT1G33350, AT3G52155, AT2G21680, AT1G22330, GRP23, AT4G09670, AT4G38870, MES10, AT3G28940, AT5G51000, AT5G44265, AT5G38391, LARP6c, AT1G04470,
AT1G48690, AT5G04160, AT3G42628, AT3G27210, SDHAF2, NFD5, AT1G11990, ATMG00660, AT1G31772, AT5G48730, AT4G28000, AT3G20557, AT2G42390, AT1G26796, AT2G30380, NUDT22, AT3G10430, AT5G48490, AT1G60410, AT1G68930, AT5G10740, AT2G37310, AT5G48750, AT2G36730, AT1G80180,
AT3G10990, AT3G17500, AT3G21930, ENODL20, AT1G26190, AT5G66330, AT5G57100, EDA5, CAM8, AT1G01660, AT5G43740, AT1G14315, AT1G22480, AT5G42050, AT3G23145, AT1G03910, NDL2, PUM2, AT2G13500, AT2G37320, CP29, AT4G38010, AT1G80780, AT5G16453, AT5G28288,
AT1G49450, AT3G19880, AT1G51840, AT1G20030, MDP40, AT1G36950, AT2G20616, AT5G25100, AT1G63600, BET9, AT4G10465, AT5G44230, TBL19, AT5G63240, AT5G22870, AT2G19630, AT3G15605, BAG4, AT4G22620, AT3G18670, AT2G36090, AT5G05070, AT5G54220, ENGase85A, GLIP5,
AT1G71210, RLP46, AT5G39580, AT1G66940, AT5G24190, NTMC2T6.1, VIM3, SAB, AT1G33970, LigB, PP2-B1, AT1G03540, PDLP6, AT1G62080, AT2G45700, MLP28, AT1G01640, AT4G28920, BRXL4, AT1G33265, AT4G01023, FMO GS-OX2, AT1G15870, AT5G47250, ORP1C,
AT3G27185, CML37, AT1G73050, AT2G36980, AT5G40060, AT1G14490, AT1G07160, AT1G50270, QWRF7, AT5G46871, AT5G23360, AT5G62830, MLO7, AT5G25020, AT4G14103, AT5G56325, AT4G03630, AT4G24973, AT2G20590, AT5G13200, TPR15, AT2G34060, AT2G18190, AT3G04190, AGL21,
AT5G17760, AT1G08270, PIRL3, AT5G20450, NTF2B, IAA12, CINV1, AT2G10550, AT5G02995, AT4G25320, AT5G58640, AT5G39470, AT3G11590, IAA6, AT5G38910, AT5G19230, AT5G66260, INVH, AT4G31070, QWRF3, AT5G60760, MRLK, PUB4, GR-RBP6, AT2G23148,
ATRPAC42, AT2G33420, RWA1, AT5G63820, GLIP7, AT2G39790, AT3G54120, AT4G22280, NAC069, TBL26, SCRL16, AT2G36810, MSRB8, AT3G61500, AT5G07870, AT4G17270, AT5G45500, AT1G52180, AT2G46670, AT5G56075, AT5G44490, AT3G27550, AT1G07120, AT5G60805, AT3G57587,
SVL5, RAB18, AT1G14460, AT3G28200, CTF2B, AT5G33300, AT5G19150, AT1G26540, AT1G26460, AT5G28590, AT4G25780, AT2G07678, PHB1, FBS1, AT2G29910, AT4G14245, AT4G18490, AT1G23000, GLP4, RSH1, EX2, AT4G14050, AT3G29580, AT3G23950, AT3G16710,
AT5G03406, STRS2, SNC1, SCRL5, AT1G53260, AT1G32220, AT3G57810, AT5G41500, AT4G13180, AT1G20803, AT4G18720, AT1G32430, AT5G20810, AT4G09940, AT3G15670, AT5G28160, AT4G06676, AT3G13150, AT3G30200, AT3G03580, FAO3, AT1G43910, AT4G39610, LHCB4.3, PAO3,
NHL12, AT1G65985, AT3G50420, AT4G13885, AT5G40405, GPAT9, AT4G04980, AT5G38390, AT4G09647, AT3G21940, LCV1, AT3G55310, AT5G06700, AT5G19172, PAP20, AT3G02490, LRE, AT5G12900, AT4G16650, AT3G12170, AT1G08350, AT1G27880, RLP19, AT3G51171, AT1G07590,
PUB54, AT2G44920, GDPD3, AT1G35435, AT2G42670, LYM1, AT3G27835, AT2G22270, ALDH3I1, COR413-PM2, AT3G54790, AT4G39470, AT4G39810, GH9A4, CF9, AT3G29800, MAF1, AT1G72190, ATMG00470, ATMG01040, CAD1, BCA4, AT3G29260, AT3G25580, AT3G51220,
AT4G21065, AT5G62290, PGIP1, AT5G61240, RAD23D, AT4G19450, LSU4, ACBP4, AGP31, ORP4A, RXF26, AT1G30930, QQS, ABCI20, LCR65, ATMG01280, AT5G27690, AT1G33610, VIM4, AT1G47800, XTH11, AT4G34880, LCR53, La2, AT3G24508,
AT4G05080, AT4G29654, LLG3, AT5G08315, AT3G45470, APTX, AT3G17400, AT5G46680, AT2G17140, AT4G10410, AT5G27970, AT2G22600, AT5G09850, AT3G08930, AT1G24010, AT1G71370, AT5G39645, AT1G11765, PPD1, AT1G73920, ATMG00150, DCP5-L, RPD1, AT1G48870, AT1G66855,
AT1G04560, AT1G64583, BPS3, HRB1, AT3G22270, AT3G18210, MBD3, GDPD6, AT5G12420, AT5G03560, AT1G18265, AT5G22600, AT4G35540, ACR6, HHP4, AT4G32208, AT3G55350, AT2G21465, AT1G07700, CID6, AT5G42905, AT3G53040, BPS2, AT1G52120, AT5G56810,
NUDT24, AT2G25420, ARPN, AT4G37420, AT1G53950, ORP1A, AT5G18770, AT1G37010, AT1G58170, AT5G13940, PEL1, TEL2, AT1G73630, AT3G23570, AT3G02065, CAM4, AT3G47200, AT4G29033, HOL2, AT3G12350, CRS1, AT3G50925, MAF4, AT1G63380, AT5G10690,
RBP1, AT3G52320, HVA22F, PP2-A4, AT3G58920, AT3G57540, AAE15, AT2G43480, AT2G14288, AT3G26930, AT2G27520, SCRL7, RTM2, NTMC2T2.1, MSRB4, AT4G08140, AT4G17565, AT3G50710, AT2G18193, AT1G62770, AGP16, AT1G10150, AT5G02700, AT5G45520, AT2G37125,
AT3G25430, GEX3, AT2G16490, AT4G08485, HLS1, NPG1, AHL1, AT5G52750, XR_004008026, AT1G28150, GTE7, AT4G11750, NTMC2T6.2, AT1G62170, AT3G12915, AT2G42220, AT1G62914, AT2G29810, AT1G61540, AT2G18780, ATCSLB05, CML43, AT1G31530, AT2G28755, PAO4,
YLMG1-2, LCR83, AT1G52130, AT5G50020, AT4G15765, AT1G31430, CSLB02, SDN2, NUDT4, AT2G20010, ARP1, SAL2, HINT3, AT2G21045, MLP-300B, AT3G22470, AT5G38440, AT5G19250, AT4G05470, AT3G43410, ACL, AT3G25160, AT3G45577, ZAR1, AT2G29040,
ATMG01350, QWRF9, AT4G00170, AT3G47210, AT1G59920, AGL30, AT5G05480, AT5G61990, AT1G68110, HK5, AT5G66470, AT3G29230, AT4G35410, AT1G13609, DYW1, AT3G02400, AT5G41280, SHH1, EDR2, PPR596, AT1G15290, AT3G06570, AT1G68907, AT3G58400, AT4G17580,
HSPRO2, AT5G54830, AT2G43590, LCR17, AT4G25040, AT3G15130, AT1G33590, AT4G13820, SCRL6, DMP7, AT5G50345, AT5G64460, AT2G07724, AT4G13990, AT5G15200, AT3G49055, AT1G61310, AT1G47330, AT5G38580, LSU1, AT5G39160, LURE1.5, AT5G41130, AT3G15240, ENODL17,
AT1G31080, AT2G07722, AT3G28580, CID8, AT3G30430, AT3G32980, AT1G30290, AT4G21300, AT4G14490, PUB8, AT5G39865, AT5G16340, SBP1, AT3G16840, ATBRXL2, TSA1, AT2G04810, RTL3, MLP168, AT1G10650, AT1G66345, AT5G52760, AT5G57625, AT4G17790, AT5G66950,
AT2G20620, ATECP31, AT3G16895, EPR1, AT1G21050, AT3G44785, CAM6, LUL4, CDEF1, AT3G42800, DUF8, AT1G09500, ESM1, AT4G25800, AT3G16510, AT2G44340, AT2G45920, AT3G02510, BAG6, SEOa, AT3G58670, AT4G21640, ACR7, WPP1, AT5G52720,
AT3G48970, INV-E, ATMG01410, AT5G35730, AT3G21380, MFP1, AT4G36680, AT1G13630, ENODL7, PFA-DSP5, AT1G26900, LCR81, FBD1, AT1G75000, AT5G48190, AT5G12940, AT5G59110, AGL65, AT4G13580, AT1G07200, AT4G18970, AT1G70030, MRL7-L, AT2G33760, CPUORF7,
AT5G04045, AT4G12490, RHA1, AT1G12160, AT1G17147, EML2, AT4G16095, AT1G14330, AT1G36627, PAP19, AT3G31900, AT5G01870, TBL13, AT3G22337, AT1G22960, AT3G02430, BAG5, CIA2, AT2G28090, ACR5, AT3G05220, AT1G12660, AT1G13830, AT3G47540, AT3G19565,
AT5G18160, AT1G62610, AT3G08910, AT1G31500, CDC48C, SCRL10, AT3G24510, AT4G08875, ACD1-LIKE, AGL8, AT3G42570, SDE3, AT5G48515, cPT1, AT2G24470, AT3G49790, AT3G52800, AT4G15060, ATMG00260, AT1G10310, AT4G12650, AT4G14300, AT5G45440, AT3G59260, AT4G35240,
RGF5, HIPL2, ATMG01220, AT2G22345, AT1G06440, AT5G44345, AT1G33950, ycf1, AT1G52200, AT5G37010, SCRL3, AT1G67950, AT3G24580, AT4G03290, AT2G32870, AIR12, AT5G64320, MES6, AT1G27240, MAP65-8, AT5G37030, AT5G35180, ENODL6, KLCR2, ATLP-1,
PRXCA, AT5G17167, AT3G21900, ENODL22, FTIP1, SC35, AT2G15980, AT5G63250, SAUR22, SRO4, CYS1, AT3G22940, AT5G61920, AT1G20180, AT1G06580, AT5G49950, MLP43, CSLG1, AT4G10620, AT2G43120, PEX11D, RPP13, EMB1444, GH9B12, VPS2.2,
emb2731, AT3G49450, AT1G57580, SRO3, AT3G10240, AT5G26050, AT2G24390, AT2G43620, AT4G20680, AT5G62440, AT5G56310, SLO1, ATMG01110, AT5G22590, AT2G16380, GA2OX8, AT5G40640, ATSRL1, AT5G63225, AT3G57760, HDK, AT1G19400, AT4G30250, AT5G33355, AT3G49030,
AT1G73610, AT5G19240, RRS1, AT5G39490, AT2G20380, AT2G03410, UBC17, TBL20, AT3G14260, AT3G07940, AT2G41000, AT5G40860, AT2G19910, IRX15-L, AT5G05190, AT4G36140, RecQl3, AT3G51070, STI, AT2G44500, AT2G29735, AT3G03400, AT3G45540, FAF2, AT3G18320,
AT5G28390, AT1G61190, CRU3, AT5G54480, NUDT18, RNS2, AT3G43710, AT5G24352, AT2G27080, AT1G05250, AT5G38650, AT3G17710, DJ1F, PPR40, AT5G40050, AT2G06090, AT1G74770, AT2G04740, ENODL10, AT4G34080, AT3G21470, AT3G04000, AT1G68620, AT3G51290, LCR44,
AT2G30090, AT2G46600, AT2G24250, AT5G05820, AT2G38420, AT4G30740, PAP2, AT5G14900, PATL2, AT4G21366, AT4G08570, AT1G29140, AT5G26700, AT5G25300, APRR8, TOC75-I, HVA22A, AT3G52120, HHP5, CML38, MAA3, AT2G31035, ARI15, AT3G44970, AT5G65370,
RLP42, AT5G63620, AT4G09466, SAUR63, ANNAT4, AT5G35405, AKRP, AT5G55132, PIRL1, GLC, AT1G61470, AT4G00130, ORP4C, JAL31, AT3G57200, AT2G04840, LSU3, AT3G25460, AT1G56540, IWS2, AT2G31110, AT5G53680, AT4G39060, AT5G51520, TBL4,
AT3G23270, RLP43, LGT5, PUM15, LCR18, HVA22J, LCR8, AT4G18940, AT4G26660, AT1G59800, AT3G58290, AT2G38800, AT1G59124, AT1G75890, ACA2, ING2, SESA1, SAH7, AT1G76940, Mik, AT1G64290, AT2G15010, AT3G21080, PUM3, AT5G10410,
AT3G06480, AT5G36690, SLK1, AT1G71691, RPAC43, AT3G56600, RLP23, AT5G46960, TET9, AT4G35733, NAC053, AT2G31432, GPAT1, AT4G34760, AT4G29970, AT3G25060, AT4G03370, AT1G76070, AT3G27320, GulLO7, PPa5, AT1G58060, AT3G28540, AT3G43550, AT2G07706,
AT5G19210, AT1G19320, AT5G56710, AT3G42770, AT4G23040, AT5G58410, AT5G24620, AT5G39670, AT3G27330, AT5G42223, PFA-DSP2, AT5G39410, AT1G20290, DAYSLEEPER, AT4G00752, BET10, AT1G78730, AT1G28590, AT4G20530, AT5G01420, AT5G43870, AT1G23037, AT5G16800, AT3G51120, VEL3,
AT3G59040, AT1G19970, M10, AT5G10630, AT4G26020, ATMG00590, AT3G26450, AT1G23910, AT4G02690, AT5G56260, AT3G48187, AT3G23330, AT3G04180, AT4G18823, AT3G12830, AT4G23950, APPR6, AT5G45670, CRT3, AT1G48700, AT1G74680, GH3.17, AT5G20440, AT5G42500, AT5G08350,
AT2G40530, AT2G25330, RHS18, AT3G19810, AT4G15740, CIP111, SCRL2, FdC1, AAE5, AT1G75050, AT2G18520, AT3G05700, AT4G16930, AT3G56890, AT1G02370, AT5G45490, AT1G55170, AT5G07610, AT4G22750, LPPepsilon1, AT2G28660, TBL24, SCRL27, AT3G63360, AT1G15772,
GSTF4, SAMBA, AT1G76640, AT2G07673, AT5G21130, AT4G29260, PR-1-LIKE, AT1G43980, AT3G03040, AT4G11770, AT3G06880, AT1G27070, AT3G62180, AT1G02890, AT3G19520, KAN2, CASP3, AT1G19460, AT1G67410, AT1G02270, AT3G27040, AT5G32619, AT2G15440, AT5G27238, AT1G06143,
AT5G44300, AT2G43610, PUM9, BRG1, AT5G66070, AT1G80150, DUF4, CBL8, FTSH6, AT3G01630, ATG2, AT2G22941, SESA2, AT5G64550, AT1G73400, AT3G22730, ATRER1A, AT4G24630, AT2G18196, RBP45A, AT1G19930, NPX1, AT3G07810, TBL12, AT2G03936,
AT5G47530, AT5G09210, AT3G52740, AT2G25770, AHG11, AT3G60980, AT1G14670, AT1G15190, AT1G68650, AT4G16162, AT4G09360, KRP6, AT5G01390, AT5G47620, AT1G69400, AT3G04390, AT3G10195, AT2G07667, SCRL13, SCAMP2, AT5G20840, AT1G09820, MLO2, AT4G38150, AT5G48040,
AT5G36820, CYP96A14P, PROPEP1, RBP47A, ATMG01370, AT3G28330, AT2G07692, AT2G33830, AT3G21410, AT1G55775, AT3G50780, SSE1, AT5G66890, AT5G15340, AT5G37473, AT5G44520, AT3G16580, SCRL26, AT1G31380, AT3G15350, AT1G27210, AT3G50810, AT3G58430, AT5G35525, ATMG00740,
AT4G13230, AT5G28820, AT1G52640, AT1G25230, AT2G22050, AT2G47120, AT3G25290, AT5G47050, PRR9, AT1G09510, AT4G11930, AT3G26782, EDA1, AT1G13755, PROPEP5, AT4G26790, AT1G25520, LP1, AT2G24620, AT3G44805, VDAC5, AT5G62970, AT2G43160, AT5G61140, AT1G73530,
ASHR2, TAF15b, AT3G49040, AT5G40750, AT5G08480, SDN3, AT4G29090, AT3G17950, AT4G20550, AT2G07785, AT1G14170, AT1G65870, AT5G02730, FH3, AT1G61080, AT4G09250, SVL1, AT2G39910, LCR11, PFA-DSP4, AT4G22810, AT5G16450, AT1G63320, PAP16, MGP1,
AT5G56440, AT1G03670, AT5G39730, AT3G55070, AT3G07870, WAKL7, AT2G44930, RMF, AT2G14500, AT2G17830, AT3G21770, SDG40, NHL25, AT3G08890, AT2G45406, AT2G33190, BPM1, AT4G22860, AT2G31862, AT5G56820, AT1G27060, AT1G55947, EMB2453, AT2G22805, AT5G40150,
AT5G22791, AT5G56060, SKIP16, AT5G57960, PUM18, EDM2, SUA, AT5G46950, RBP-DR1, AT3G46910, MLO4, AT4G18593, AT2G17340, AT1G36580, AT4G10820, AT2G25830, AT4G22770, AT5G18065, FIB, AT4G17990, AT2G26130, AT1G55210, AT4G16545, AT5G14980, AT5G36000,
AT3G12930, GB1, AT2G17860, AT1G15850, RR22, AT3G19330, AT1G21530, MSS3, AT5G35940, AT4G08263, AT2G01610, NUDX26, PAP5, MLP423, AT2G07674, AT2G31425, ML4, AT1G01310, AT4G21580, AT1G48610, AT4G36550, AT5G18403, AT4G31080, AT2G04910, AT3G26100,
ABAP1, AT5G14350, YLS7, AT3G22160, AT2G26160, IQD11, AT4G32780, AT3G28520, RLP15, AT5G45210, AT1G64100, ERD3, SAC52, PLAT2, AT1G27860, AT5G19580, GLIP3, AT4G33120, AT5G22660, AT2G46780, AT5G39970, LCR66, ASG4, VIM5, AT1G55790,
AT4G39753, FPF1, YP_009243652, AT5G06040, DABB1, TRN1, AT5G56400, AT2G18180, AT4G26701, AT5G16090, AT4G22160, AT3G26860, AT3G29075, AT2G17845, AT4G19890, ATMG00170, AT3G22180, AT1G24485, AT3G04760, AT1G47271, AT1G60830, AT5G66830, LCD1, AT1G07750, AT1G14970,
AT3G15450, AT5G39460, AT5G40910, VAD1, IAA19, AT2G24300, CYCB1;5, AT2G44030, AT1G16945, AT5G23820, AT5G52605, AT4G16442, GYRB3, AT1G67460, TBL5, EMB1586, AT3G58930, AT5G06560, AT1G14590, AT3G18460, RLP3, AT5G01610, AT3G61170, AT1G77093, AT5G06980,
AT2G27580, AT5G09630, AT2G46190, PFA-DSP1, AT5G11610, AT5G63490, ATMG00280, AT3G18340, AT5G23035, PTB3, AT3G28250, AT1G27050, AT5G58840, AT7SL-1, AT3G06970, AT5G49870, ANN6, AT1G25360, AT3G58330, AT5G35995, AT3G08570, AT4G36000, AT2G20550, AT1G66300, AT1G10747,
PUM1, AT2G43210, AT4G31805, AT5G36200, AT3G27910, ITN1, ENODL5, AT4G40080, AT3G08820, AT1G64710, AT4G12270, GDU2, AT1G18610, AT5G50990, AT2G13690, AT5G27950, TBL43, AT1G63535, AT5G50900, GDPD4, SRP2, AT3G27200, AT3G57580, SLK3, ARP8,
SDR5, AT1G70720, AT4G33160, AT4G38710, AT5G39370, AT1G14210, AT5G14360, PUM13, AT4G03020, AT5G46940, AT1G53330, MKS1, AT2G24615, A7, GH9B11, AT1G50060, TI1, AT1G77170, PUX3, AT4G17360, PC1, AT4G24910, AT1G59833, AT2G31670, AT5G51620,
AT2G10625, TBL22, AT5G28380, AT3G52526, AT5G67385, AT1G50390, AT4G00315, AT3G52690, AT5G22920, AT5G14160, TTA1, AT3G19690, AT3G15830, AT5G05800, LCR58, AT1G62910, AT2G14070, AT2G32630, AT4G12090, AT5G38590, AT5G42560, ACR11, ENODL14, CWLP, AT1G77650,
AT3G14250, AT1G26799, AT1G14430, AT3G58360, AT1G66660, LOG2, AT2G07701, ATMG01260, HS1, AT4G16200, AT3G56030, AT4G35070, AT5G23840, LCR46, AT2G01130, LCR15, AT3G45580, RAD51D, ATMG00030, AT2G21220, AT3G10200, AT5G35610, AT3G10510, At1g78690p, AT5G03830,
AT5G53750, AT5G25560, AT5G37690, CBL1, AT1G26500, AT1G13030, MBR1, AT3G12180, AT3G26460, AT3G24700, AT1G33010, PES1, AT1G47810, AT5G25860, AT4G20600, CA2, SAUR15, DCAF1, AT2G43260, AT4G22820, AT3G61900, AT5G11840, AT3G22050, NOXY38, EXPB2,
MAMI, AT5G40400, DRM3, AT3G50120, RUS4, AT4G30470, NUDT16, AT3G46500, AT3G45220, AT1G03700, AT2G16225, AT1G74400, SLK2, ATMG00530, PHB2, CP33, AT5G56690, AT5G42430, AT4G21705, AT1G78860, LTP5, SEOR1, AT1G34200, LCR82, AT1G14686,
ACBP1, AT3G23420, AT5G09450, RTL1, AT5G08310, ATS3, AT3G04150, RLP57, AT5G47435, AT1G25141, AT5G47730, HVA22E, AT1G52495, AT4G09750, AT1G14950, AT4G30650, AT3G20390, BOP1, AT3G59240, ERD7, AT5G38550, AT4G25790, AT5G17560, AT4G20540, PLAT3,
AT2G40400, AT3G47920, AT1G67450, AT1G12775, AT3G32410, AT2G44510, ATAUX2-11, AT2G03560, AT5G04010, AT4G35130, AT5G62930, HMGA, iqd32, AT4G35785, AT4G09784, AT3G11773, KLCR1, AT1G34640, GRF9, UCC3, ABCI9, AT2G37140, AT1G65735, AT1G31840, TBL37,
AT2G03380, AT2G03913, AT5G43830, CXE13, AT5G46500, MAKR1, DD18, AT4G22165, AT1G69420, AT3G18860, AT1G07710, AT4G15810, AT3G60320, AT1G72410, AT3G59000, AT3G22670, PCC1, PDE318, AT2G16595, AT1G32585, AT5G60800, AT2G34110, AT1G26450, AT2G46250, AT1G36050,
AT1G20400, AT5G53640, AT3G03305, AT2G33490, AT3G45760, AT3G15960, AT3G26490, AT2G24693, AT4G26010, AT5G40300, SAUR36, AT5G11650, AT1G09190, AT2G01690, AT2G35490, AT3G11350, AT1G28695, SC3, GLIP1, AT5G10680, PBP1, HMGB3, ATMG01200, RLP45, AT2G04860,
AT1G61180, AT3G15700, AT3G61340, AT1G63580, AT3G54360, AT4G09870, AT1G56690, JAX1, AT5G50520, AT5G04420, AT1G58807, TDP1, AT1G77405, AT5G19175, AT1G65920, AT1G53770, AT3G53010, AT1G18440, AT1G27135, AT3G58890, AT3G28640, AT3G20710, AT4G03490, LCR62, AT3G23700,
AT4G22035, AT1G32140, AT3G21945, ATMG00370, AT1G79130, RLP12, AT5G46640, MAP65-5, CBL10, AT1G26580, AT3G18260, AT2G02103, AT2G24600, AT3G22700, AT3G13350, AT3G46110, AT5G47150, PR1, AT4G33710, AT4G26940, AT1G19835, RLP52, AT2G03505, APRL5, AT1G05005,
AT5G53720, AT1G12340, AT5G41120, AT5G17820, AT3G53690, AT5G28000, AT2G31290, AT4G24050, PPI2, RWA3, AT5G36290, AT2G23400, AT5G45560, AT2G35970, ATMG00920, AT3G63090, AT2G07110, AT4G05380, AT5G23405, AT3G45093, WSD1, TET11, AT3G06760, AT1G78840, AT1G14160,
AT1G27260, AT1G52060, AT3G15410, AT3G17080, AT3G22057, AT1G08610, AT3G17280, AT4G16835, MAKR3, ANNAT2, AT2G19930, PAP9, PME1, AT4G02000, HWI1, AT4G36750, TET15, AT3G12840, AT1G51570, AT3G57880, AT3G49560, AT5G42060, NG1, AT1G80950, AT1G29000,
SHA, AT5G35945, AT3G17720, AT3G47680, AT2G19120, AT4G19500, AT4G10700, AT5G49000, LCR61, CRA1, AT4G15755, LCR40, AT4G33720, AT1G25240, AT5G56380, A/N-InvB, AT3G25080, DWA2, AT5G48385, AT1G56040, AT4G22217, SESA3, AT3G47670, ENP, MEE69,
AT4G32430, SCRL11, UBC27, AT4G27190, AAE1, AT3G49045, ML1, MES5, AT1G70630, PIA1, AT1G31400, CYSB, ATMG01060, AT5G24760, RLP20, AT1G09220, AT5G13900, VAR3, RALFL27, AT3G24610, RLP9, PP2-A12, AT3G01520, AT1G34510, AT5G38610,
AT5G62080, ORTHL, Hop1, RLP6, VSP2, AT4G20620, AT4G19470, AT2G17033, AT2G40240, HIR2, AT5G01430, CID10, AT1G64330, AT5G19350, UBC31, RHS17, AT1G78520, AT3G57070, MBD1, AT3G43415, AT1G20132, AT1G50470, AT1G62680, AT3G04970, ATMG00440,
AT1G20795, AT3G10080, ABCF2, AT5G48480, AT4G35120, GUN1, AT5G37960, AT2G02660, AT2G01780, AT1G33840, IAA1, RLP5, AT5G11310, AT3G32420, AT1G80450, AT3G52330, LCR84, SDN1, AT4G09160, AT1G28640, AT3G06600, AT5G19420, XRI1, AT5G61605, AT4G05523,
IAA13, AT2G29800, PDE338, AT5G47260, AT5G44940, TCL2, AT5G04210, KPL, AT5G07230, AT5G36730, AT5G41300, AT4G31685, LCR4, AT5G37310, AT5G38950, AT2G17320, AT3G05990, FIB4, AT2G46690, AT2G07750, FAF1, AT3G03670, A/N-InvF, AT5G52850, AT4G37520,
AT1G63370, AT1G19720, AT5G17740, AT2G15280, IAA11, AT3G32330, AT2G11200, AT5G23400, UNE11, SDR3, AT3G62470, AT3G26760, AT3G50180, RLP24, ATSUV3, SFH3, LSH7, MES9, PP2-A1, AT4G13960, AT5G62360, AT3G51320, AT3G08990, AT1G27540, AT2G45600,
TPR13, AT5G03610, AT5G09670, AT1G62000, AT3G52470, AT1G60370, AT1G78750, DAF1, AT1G48670, AT4G18975, SBP3, RPS5, AT2G38870, AT5G19880, AT4G01600, AT4G11990, AT5G03010, AT5G65820, AT5G59900, CP1, AT5G36190, SEN2, AT1G17640, AT1G73480, AT1G27930,
AT1G06630, AT5G22620, AT5G59470, AT1G71840, IAA16, AT4G38825, AT4G19050, AT1G76470, AT1G47340, AT1G76110, AT2G18540, AT2G28480, AT3G44710, AT5G35930, AT5G49850, AT3G26430, AT1G64020, AT1G72290, EMB3103, AT5G61750, AT1G49590, AT2G19060, AT2G17036, AT4G24860, AT4G18840,
AT2G25185, AT5G24060, AT1G12290, PDCB5, AT1G58400, AT1G26100, IQD3, AT5G42350, LCR23, AT5G44980, AT3G03000, AT1G51110, ATUBC2-1, AT2G04045, AT1G61320, AT1G63550, AT5G50450, LSH1, AT3G08810, AT3G08920, AT3G25970, AT3G48820, AT5G46873, CCP3, AT3G15590,
AT1G60095, AT2G34040, AT5G23830, AT2G42955, AT1G07300, AT4G00160

Identifier: 35.1
Parent bin: not assigned
